# Oxidative phosphorylation - Aureococcus anophagefferens
KEGG pathway aaf00190
Organism: Aureococcus anophagefferens (Eukaryotes > Protists > Stramenopiles > Pelagophytes)
The steps and any description are KEGG's general ones. This genome's genes are matched to them by orthology.
Class: Metabolism > Energy metabolism

[Reactions]
- Succinate + Quinone => Fumarate + Hydroquinone. Quinone + Succinate <=> Hydroquinone + Fumarate (R02164, EC 1.3.5.1). Catalysed by succinate dehydrogenase (ubiquinone) flavoprotein subunit: AURANDRAFT_37947; succinate dehydrogenase (ubiquinone) iron-sulfur subunit: AURANDRAFT_69875.
- Ubiquinone + NADH + H+ => Ubiquinol + NAD+. Ubiquinone + NADH + H+ + 4 H+ <=> Ubiquinol + NAD+ + 4 H+ (R11945, EC 7.1.1.2). Catalysed by NADH dehydrogenase (ubiquinone) Fe-S protein 7: AURANDRAFT_26347; NADH dehydrogenase (ubiquinone) Fe-S protein 8: AURANDRAFT_52238; NADH dehydrogenase (ubiquinone) flavoprotein 1: nuo1 (AURANDRAFT_24188); NADH dehydrogenase (ubiquinone) flavoprotein 2: AURANDRAFT_59800.
- Ubiquinone + Succinate <=> Ubiquinol + Fumarate (R13223, EC 1.3.5.1). Catalysed by succinate dehydrogenase (ubiquinone) flavoprotein subunit: AURANDRAFT_37947; succinate dehydrogenase (ubiquinone) iron-sulfur subunit: AURANDRAFT_69875.

[Other genes on the map]
- AURANDRAFT_16160: hypothetical protein [K03937]
- AURANDRAFT_32724: hypothetical protein [K03946]
- AURANDRAFT_17150: hypothetical protein [K03950]
- AURANDRAFT_20714: hypothetical protein [K03953]
- AURANDRAFT_27550: hypothetical protein [K11353]
- AURANDRAFT_9255: hypothetical protein [K03963]
- AURANDRAFT_9735: hypothetical protein [K03965]
- AURANDRAFT_10731: hypothetical protein [K03885; EC 1.6.5.9]
- AURANDRAFT_52117: hypothetical protein [K00411; EC 7.1.1.8]
- AURANDRAFT_23904: hypothetical protein [K00413]
- AURANDRAFT_69671: hypothetical protein [K00416]
- AURANDRAFT_26379: hypothetical protein [K00417]
- AURANDRAFT_3278: hypothetical protein [K02257; EC 2.5.1.141]
- AURANDRAFT_17827: hypothetical protein [K02267]
- AURANDRAFT_6303: hypothetical protein [K02258]
- AURANDRAFT_2874: hypothetical protein [K02259; EC 1.17.99.9]
- AURANDRAFT_28360: hypothetical protein [K08738]
- AURANDRAFT_32592: hypothetical protein [K08738]
- AURANDRAFT_59926: hypothetical protein [K08738]
- atpA (AuanCp019): ATP synthase CF1 alpha chain [K02111; EC 7.1.2.2, 7.2.2.1]
- atpB (AuanCp097): ATP synthase CF1 beta chain [K02112; EC 7.1.2.2, 7.2.2.1]
- AURANDRAFT_52245: hypothetical protein [K02115]
- atpD (AuanCp018): ATP synthase CF1 delta chain [K02113]
- atpI (AuanCp014): ATP synthase CF0 A chain subunit IV [K02108]
- atpG (AuanCp016): ATP synthase CF0 B'chain subunit II [K02109]
- atpF (AuanCp017): ATP synthase CF0 B chain subunit I [K02109]
- atpH (AuanCp015): ATP synthase CF0 C chain subunit III [K02110]
- AURANDRAFT_59430: hypothetical protein [K02132]
- AURANDRAFT_59236: hypothetical protein [K02133; EC 7.1.2.2]
- AURANDRAFT_53834: hypothetical protein [K02136]
- AURANDRAFT_27202: hypothetical protein [K02137]
- AURANDRAFT_37110: hypothetical protein [K02145; EC 7.1.2.2]
- AURANDRAFT_63073: hypothetical protein [K02147]
- AURANDRAFT_61211: hypothetical protein [K02148]
- AURANDRAFT_32568: hypothetical protein [K02149]
- AURANDRAFT_19726: hypothetical protein [K02151]
- AURANDRAFT_53354: hypothetical protein [K02154]
- AURANDRAFT_32575: hypothetical protein [K02155]
- AURANDRAFT_30346: hypothetical protein [K03661]
- AURANDRAFT_59824: hypothetical protein [K02146]
- AURANDRAFT_10168: hypothetical protein [K01535; EC 7.1.2.1]
- AURANDRAFT_28463: hypothetical protein [K01535; EC 7.1.2.1]
- AURANDRAFT_29805: hypothetical protein [K01535; EC 7.1.2.1]
- AURANDRAFT_60959: hypothetical protein [K01535; EC 7.1.2.1]
- PPA5 (AURANDRAFT_20736): putative inorganic pyrophosphatase [K01507; EC 3.6.1.1]
- PPA3 (AURANDRAFT_21835): hypothetical protein [K01507; EC 3.6.1.1]
- PPA2 (AURANDRAFT_35715): putative inorganic pyrophosphatase [K01507; EC 3.6.1.1]
- PPA6 (AURANDRAFT_54535): hypothetical protein [K01507; EC 3.6.1.1]
- PPA4 (AURANDRAFT_72128): hypothetical protein [K01507; EC 3.6.1.1]
- PPA7 (AURANDRAFT_77950): putative inorganic pyrophosphatase [K01507; EC 3.6.1.1]
